A KEGG organism pathway
Organism: Anopheles darlingi (American malaria mosquito) (Eukaryotes > Animals > Insects > Diptera)
The steps and any description are KEGG's general ones. This genome's genes are matched to them by orthology.
Only part of this genome's gene assignments is listed here.

## Genes
125956572: 3beta-hydroxy-Delta5-steroid dehydrogenase / steroid Delta-isomerase [K00070; EC 1.1.1.145, 5.3.3.1]
125950162: sepiapterin reductase [K00072; EC 1.1.1.153]
Dhpr (125951029): dihydropteridine reductase [K00357; EC 1.5.1.34]
ple (125955008): tyrosine 3-monooxygenase [K00501; EC 1.14.16.2]
Pi3K92E (125953404): phosphatidylinositol-4,5-bisphosphate 3-kinase catalytic subunit alpha/beta/delta [K00922; EC 2.7.1.153]
Pu (125955310): GTP cyclohydrolase IA [K01495; EC 3.5.4.16]
125948813: aromatic-L-amino-acid/L-tryptophan decarboxylase [K01593; EC 4.1.1.28, 4.1.1.105]
purple (125952534): 6-pyruvoyltetrahydropterin/6-carboxytetrahydropterin synthase [K01737; EC 4.2.3.12, 4.1.2.50]
Pi3K21B (125957639): phosphoinositide-3-kinase regulatory subunit alpha/beta/delta [K02649]
125949271: glycogen synthase kinase 3 beta [K03083; EC 2.7.11.26]
125949726: heat shock protein 70 B2 [K03283]
125949728: heat shock protein 70 B2 [K03283]
Dop2R (125959234): dopamine receptor D2 [K04145]
Dsor1 (125948467): mitogen-activated protein kinase kinase 1 [K04368; EC 2.7.12.2]
rl (125959043): mitogen-activated protein kinase 1/3 [K04371; EC 2.7.11.24]
hop (125952070): Janus kinase 2 [K04447; EC 2.7.10.2]
Jra (125957667): transcription factor AP-1 [K04448]
Akt (125950227): RAC serine/threonine-protein kinase [K04456; EC 2.7.11.1]
125947908: E1A/CREB-binding protein [K04498; EC 2.3.1.48]
Med (125952717): mothers against decapentaplegic homolog 4 [K04501]
125953305: guanine nucleotide-binding protein G(I)/G(S)/G(T) subunit beta-1 [K04536]
Gbeta5 (125954556): guanine nucleotide-binding protein subunit beta-5 [K04539]
Galphai (125956573): guanine nucleotide-binding protein G(i) subunit alpha [K04630]
Galphas (125958216): guanine nucleotide-binding protein G(s) subunit alpha [K04632]
Galphaq (125956474): guanine nucleotide-binding protein G(q) subunit alpha [K04634]
Ca-alpha1T (125951445): voltage-dependent calcium channel T type alpha-1G [K04854]
slo (125949601): potassium large conductance calcium-activated channel subfamily M alpha member 1 [K04936]
125948731: gamma-aminobutyric acid receptor subunit alpha-6 isoform X1 [K05175]
125956606: gamma-aminobutyric acid receptor alpha-like [K05175]
125954300: glutamate receptor 3 [K05199]
Nmdar1 (125951035): glutamate receptor ionotropic, NMDA 1 [K05208]
125958314: glutamate receptor ionotropic, NMDA 3A [K05213]
CrebB (125955138): cyclic AMP-responsive element-binding protein 1 [K05870]
HDAC1 (125954455): histone deacetylase 1/2 [K06067; EC 3.5.1.98]
Hsl (125949504): hormone-sensitive lipase [K07188; EC 3.1.1.79]
SREBP (125957030): sterol regulatory element-binding transcription factor 1 [K07197]
Tor (125951601): serine/threonine-protein kinase mTOR [K07203; EC 2.7.11.1]
125953983: tubulin beta-1 chain [K07375]
rut (125948055): adenylate cyclase 1 [K08041; EC 4.6.1.1]
Adcy2 (125956919): adenylate cyclase 2 [K08042; EC 4.6.1.1]
Ac3 (125951336): adenylate cyclase 3 [K08043; EC 4.6.1.1]
Adcy8 (125959653): adenylate cyclase 8 [K08048; EC 4.6.1.1]
Ac13E (125957009): adenylate cyclase 9 [K08049; EC 4.6.1.1]
kar (125952339): MFS transporter, MCT family, solute carrier family 16 (monocarboxylic acid transporters), member 10 [K08187]
Hr38 (125950401): nuclear receptor subfamily 4 group A member 2 [K08558]
125959856: GATA-binding protein 4 [K09183]
Lim3 (125951243): LIM homeobox protein 3/4 [K09374]
125953987: G1/S-specific cyclin-D2 [K10151]
Stat92E (125951872): signal transducer and activator of transcription 5B [K11224]
125952171: 17beta-estradiol 17-dehydrogenase / 3alpha(17beta)-hydroxysteroid dehydrogenase (NAD+) / 3-oxoacyl-[acyl-carrier protein] reductase alpha subunit [K13370; EC 1.1.1.62, 1.1.1.239]
Duox (125950488): dual oxidase [K13411; EC 1.6.3.1, 1.11.1.-]
put (125955471): activin receptor type-2B [K13596; EC 2.7.11.30]
dsb (125957213): lysosome membrane protein 2 [K13885]
125957225: scavenger receptor class B member 1-like [K13885]
MED14 (125953904): mediator of RNA polymerase II transcription subunit 14 [K15156]
125953333: lactotransferrin [K17283; EC 3.4.21.-]
Smox (125948761): mothers against decapentaplegic homolog 3 [K23605]

The pathway described above: map04900 - Anopheles darlingi (American malaria mosquito)
KEGG pathway adar04900
